Monobactam biosynthesis - Caldivirga maquilingensis
KEGG pathway cma00261
Organism: Caldivirga maquilingensis (Prokaryotes > Archaea > Thermoproteota > Caldivirga)
Derived from the reference map by orthology, which does not show that the pathway is active here.
Class: Metabolism > Biosynthesis of other secondary metabolites

Monobactams are beta-lactam antibiotics containing a monocyclic beta-lactam nucleus, which is structurally different from penicillin and cephalosporin core structures with another fused ring. This diagram shows biosynthesis of nocardicin A, a naturally occurring monobactam, via the pentapeptide formed by condensation of L-4-hydroxyphenylglycine (L-pHPG), L-arginine and L-serine. Other naturally occurring monobactams are also shown but the biosynthetic pathway is not yet fully characterized. Sulfazecin and other 3-aminomonobactamic acid derivatives are derived from serine or threonine, and tabtoxinine-beta-lactam is a phytotoxin. Aztreonam, a synthetic monobactam originally isolated as SQ 26,180 from Chromobacterium violaceum, is the first clinically used monobactam.

Reactions
  L-Aspartate => 4-Phospho-L-aspartate. ATP + L-Aspartate <=> ADP + 4-Phospho-L-aspartate (R00480, EC 2.7.2.4). Catalysed by aspartate kinase: Cmaq_0009.
  Sulfate => Adenylyl sulfate. ATP + Sulfate <=> Diphosphate + Adenylyl sulfate (R00529, EC 2.7.7.4). Catalysed by sulfate adenylyltransferase: Cmaq_0274.

Other genes on the map
  Cmaq_0008: aspartate-semialdehyde dehydrogenase [K00133; EC 1.2.1.11]
